Organism: Rhynochetos jubatus. Proteins placed by automatic annotation (unreviewed entries).

Sub-pathway: L-methionine from L-homocysteine (MetH route)
Step 1 of 1: methionine synthase (EC 2.1.1.13). Genes: Mtr_0 (RHYJUB_R13436, A0A7K6RMU4)
  (6S)-5-methyl-5,6,7,8-tetrahydrofolate + L-homocysteine = (6S)-5,6,7,8-tetrahydrofolate + L-methionine [RHEA:11172]

Not placed at a step:
Other members. Genes: Bhmt (RHYJUB_R05679, A0A7K6S2V5)

Pathway: L-methionine biosynthesis via de novo pathway (amino-acid biosynthesis) in Rhynochetos jubatus.
